A KEGG organism pathway
Organism: Mirounga angustirostris (Northern elephant seal) (Eukaryotes > Animals > Mammals > Carnivora)
Projected from a reference pathway through KEGG orthologs, so not all of it need apply to this organism.
Only part of this genome's gene assignments is listed here.

[Interactions and regulation (reference wiring, genes placed by orthology)]
* RSPO1 group (RSPO1, RSPO2, RSPO3, RSPO4) is linked to LGR4/LGR5/LGR6 (relation type not given).
* RSPO1 group inhibits RNF43 and ZNRF3.
* ZNRF3 inhibits FZD2 group (FZD2, FZD3, FZD4, FZD5, FZD8, FZD6, FZD1, FZD7, FZD9, FZD10).
* FZD2 group acts indirectly on DVL2/DVL1/DVL3.
* DVL2/DVL1/DVL3 inhibits GSK3B.
* DVL2/DVL1/DVL3 binds CSNK2B.
* GSK3B binds FRAT2.
* GSK3B inhibits CTNNB1 by phosphorylation.
* FRAT2 binds DVL2/DVL1/DVL3.
* CTNNB1 activates TCF7/TCF7L2.
* TCF7/TCF7L2 induces expression of MYC, JUN, FOSL1, CCND1/CCND2/CCND3 and PPARD.
* RNF43 inhibits FZD2 group.
* PORCN activates WNT2 group (WNT2, WNT2B, WNT4, WNT5A, WNT5B, WNT6, WNT7A, WNT7B, WNT10A, WNT10B, WNT11, WNT16, WNT1).
* WNT2 group activates FZD2 group and LRP6/LRP5.
* LRP6/LRP5 binds FZD2 group.
* NOTUM inhibits WNT2 group.
* SFRP1 group (SFRP1, SFRP2, FRZB, SFRP4) inhibits WNT2 group and FZD2 group.
* PRKACA/PRKACB binds PSEN1.
* PRKACA/PRKACB inhibits GSK3B.
* PRKACA/PRKACB phosphorylates CTNNB1.
* PSEN1 activates CTNNB1.
* CSNK1A1 binds AXIN1/AXIN2 and CTNNB1.
* AXIN1/AXIN2 binds DVL2/DVL1/DVL3, GSK3B, APC2/APC and CTNNB1.
* APC2/APC binds CTNNB1 and DVL2/DVL1/DVL3.
* LZTS2 inhibits CTNNB1.
* MAP3K7 phosphorylates NLK.
* NLK inhibits TCF7/TCF7L2 by phosphorylation.
* RUVBL1 binds TCF7/TCF7L2 and CTNNB1.
* SMAD4 activates TCF7/TCF7L2.
* CREBBP/EP300 binds TCF7/TCF7L2.
* DKK1/DKK4/DKK2 inhibits LRP6/LRP5.
* SOST inhibits LRP6/LRP5.
* BAMBI activates LRP6/LRP5 and FZD2 group by binding.
* BAMBI activates DVL2/DVL1/DVL3.
* APCDD1L/APCDD1 inhibits WNT2 group and LRP6/LRP5.
* NKD2/NKD1 activates DVL2/DVL1/DVL3.
* NKD2/NKD1 inhibits DVL2/DVL1/DVL3.
* DVL2/DVL1/DVL3 acts indirectly on RAC1/RAC2.
* DVL2/DVL1/DVL3 binds VANGL2/VANGL1 and PRICKLE2 group (PRICKLE2, PRICKLE4, PRICKLE1, PRICKLE3).
* PRICKLE2 group binds VANGL2/VANGL1.
* RAC1/RAC2 activates MAPK8/MAPK10/MAPK9.
* SENP2 inhibits DVL2/DVL1/DVL3.
* TP53 acts indirectly on SIAH1/123844283 [SIAH1].
* SIAH1/123844283 [SIAH1] binds CTNNB1.
* APC2/APC binds SKP1.
* SKP1 binds TBL1X/TBL1XR1.
* TBL1X/TBL1XR1 binds APC2/APC.
* TBL1X/TBL1XR1 ubiquitinates CTNNB1.
* BTRC/FBXW11 ubiquitinates CTNNB1.
* BTRC/FBXW11 binds SKP1.
* SKP1 binds CUL1.
* CUL1 binds RBX1.
* CTNNBIP1 inhibits CTNNB1.
* SOX17 inhibits TCF7/TCF7L2.
* CTBP2/CTBP1 inhibits TCF7/TCF7L2.
* TLE2 group (TLE2, TLE6, TLE4, TLE1, TLE7, TLE3) inhibits TCF7/TCF7L2.
* CTNND2 inhibits TCF7/TCF7L2.
* RHOA acts indirectly on MAPK8/MAPK10/MAPK9.
* RHOA dissociates from DAAM2/DAAM1.
* RHOA activates ROCK2.
* DAAM2/DAAM1 binds DVL2/DVL1/DVL3.
* WNT11 activates FZD2 group.
* FZD2 group binds GPC4, ROR2 and RYK.
* INVS binds DVL2/DVL1/DVL3.
* WNT5A/WNT5B activates FZD2 group.
* FZD2 group acts indirectly on PLCB1 group (PLCB1, PLCB4, PLCB3, PLCB2).
* PLCB1 group is linked to CAMK2B group (CAMK2B, CAMK2G, CAMK2D, CAMK2A), PPP3CB group (PPP3CB, PPP3CC, PPP3CA, PPP3R2, PPP3R1) and PRKCB/PRKCG/123853847 [PRKCA] via Calcium cation.
* PPP3CB group dephosphorylates NFATC1 group (NFATC1, NFATC2, NFATC3, NFATC4).

[Genes]
* PORCN (123846136): O-palmitoleoyl transferase [K00181; EC 2.3.1.250]
* WNT2 (123835360): wingless-type MMTV integration site family, member 2 [K00182]
* WNT2B (123859256): wingless-type MMTV integration site family, member 2 [K00182]
* WNT4 (123859989): wingless-type MMTV integration site family, member 4 [K00408]
* WNT5A (123833703): wingless-type MMTV integration site family, member 5 [K00444]
* WNT5B (123844085): wingless-type MMTV integration site family, member 5 [K00444]
* WNT6 (123838319): wingless-type MMTV integration site family, member 6 [K00445]
* WNT7A (123834727): wingless-type MMTV integration site family, member 7 [K00572]
* WNT7B (123837634): wingless-type MMTV integration site family, member 7 [K00572]
* WNT10A (123838318): wingless-type MMTV integration site family, member 10 [K01357]
* WNT10B (123843785): wingless-type MMTV integration site family, member 10 [K01357]
* WNT11 (123857531): wingless-type MMTV integration site family, member 11 [K01384]
* WNT16 (123835927): wingless-type MMTV integration site family, member 16 [K01558]
* APC2 (123834311): adenomatosis polyposis coli protein [K02085]
* APC (123861138): adenomatosis polyposis coli protein [K02085]
* CTNNB1 (123863915): catenin beta 1 [K02105]
* AXIN1 (123844288): axin 1 [K02157]
* DKK1 (123846358): dickkopf 1/2/4 [K02165]
* DKK4 (123847982): dickkopf 1/2/4 [K02165]
* DKK2 (123848336): dickkopf 1/2/4 [K02165]
* SFRP1 (123847968): secreted frizzled-related protein 1 [K02166]
* SFRP2 (123848153): secreted frizzled-related protein 2 [K02176]
* SFRP4 (123835713): secreted frizzled-related protein 4 [K02185]
* FZD2 (123853921): frizzled 2 [K02235]
* FZD3 (123848060): frizzled 3 [K02329]
* DVL2 (123854577): segment polarity protein dishevelled [K02353]
* DVL1 (123860179): segment polarity protein dishevelled [K02353]
* DVL3 (123863567): segment polarity protein dishevelled [K02353]
* FZD4 (123857596): frizzled 4 [K02354]
* FZD5 (123838908): frizzled 5/8 [K02375]
* FZD8 (123844110): frizzled 5/8 [K02375]
* FZD6 (123858822): frizzled 6 [K02376]
* FZD1 (123835593): frizzled 1/7 [K02432]
* FZD7 (123838946): frizzled 1/7 [K02432]
* TCF7 (123856449): transcription factor 7 [K02620]
* 123853847: classical protein kinase C alpha type [K02677; EC 2.7.11.13]
* FZD9 (123844743): frizzled 9/10 [K02842]
* FZD10 (123852423): frizzled 9/10 [K02842]
* LRP6 (123843958): low density lipoprotein receptor-related protein 5/6 [K03068]
* LRP5 (123856873): low density lipoprotein receptor-related protein 5/6 [K03068]
* GSK3B (123863417): glycogen synthase kinase 3 beta [K03083; EC 2.7.11.26]
* SKP1 (123856466): S-phase kinase-associated protein 1 [K03094]
* FRAT2 (123841171): frequently rearranged in advanced T-cell lymphomas 2 [K03096]
* CSNK2B (123837562): casein kinase II subunit beta [K03115]
* WNT1 (123839033): wingless-type MMTV integration site family, member 1 [K03209]
* NKD2 (123836073): naked cuticle [K03213]
* NKD1 (123855479): naked cuticle [K03213]
* SENP2 (123863544): sentrin-specific protease 2 (axin associating molecule) [K03345; EC 3.4.22.68]
* CUL1 (123835203): cullin 1 [K03347]
* BTRC (123846779): F-box and WD-40 domain protein 1/11 [K03362]
* FBXW11 (123861838): F-box and WD-40 domain protein 1/11 [K03362]
* RBX1 (123843218): E3 ubiquitin-protein ligase RBX1 [K03868; EC 2.3.2.32]
* LGR5 (123843499): leucine-rich repeat-containing G protein-coupled receptor 5 [K04308]
* LGR4 (123857280): leucine-rich repeat-containing G protein-coupled receptor 4 [K04309]
* PRKACA (123834019): protein kinase A [K04345; EC 2.7.11.11]
* PRKACB (123859456): protein kinase A [K04345; EC 2.7.11.11]
* PPP3CB (123846548): serine/threonine-protein phosphatase 2B catalytic subunit [K04348; EC 3.1.3.16]
* PPP3CC (123848019): serine/threonine-protein phosphatase 2B catalytic subunit [K04348; EC 3.1.3.16]
* PPP3CA (123848360): serine/threonine-protein phosphatase 2B catalytic subunit [K04348; EC 3.1.3.16]
* MYC (123858719): Myc proto-oncogene protein [K04377]
* AXIN2 (123853844): axin 2 [K04385]
* RAC1 (123844877): Ras-related C3 botulinum toxin substrate 1 [K04392]
* MAP3K7 (123837945): mitogen-activated protein kinase kinase kinase 7 [K04427; EC 2.7.11.25]
* MAPK8 (123846619): mitogen-activated protein kinase 8/9/10 (c-Jun N-terminal kinase) [K04440; EC 2.7.11.24]
* MAPK10 (123848431): mitogen-activated protein kinase 8/9/10 (c-Jun N-terminal kinase) [K04440; EC 2.7.11.24]
* MAPK9 (123855200): mitogen-activated protein kinase 8/9/10 (c-Jun N-terminal kinase) [K04440; EC 2.7.11.24]
* NFATC1 (123852484): nuclear factor of activated T-cells, cytoplasmic 1 [K04446]
* JUN (123859556): transcription factor AP-1 [K04448]
* TP53 (123854560): tumor protein p53 [K04451]
* NLK (123854305): nemo like kinase [K04468; EC 2.7.11.24]
* TCF7L2 (123846859): transcription factor 7-like 2 [K04491]
* CTNNBIP1 (123860095): beta-catenin-interacting protein 1 (inhibitor of beta-catenin and Tcf-4) [K04493]
* SOX17 (123859063): transcription factor SOX17 (SOX group F) [K04495]
* CTBP2 (123846942): C-terminal binding protein [K04496; EC 1.1.1.428]
* CTBP1 (123848784): C-terminal binding protein [K04496; EC 1.1.1.428]
* TLE2 (123834248): groucho [K04497]
* TLE6 (123834254): groucho [K04497]
* TLE4 (123849588): groucho [K04497]
* TLE1 (123850238): groucho [K04497]
* TLE7 (123854941): groucho [K04497]
* TLE3 (123861045): groucho [K04497]
* CREBBP (123840670): E1A/CREB-binding protein [K04498; EC 2.3.1.48]
* EP300 (123843217): E1A/CREB-binding protein [K04498; EC 2.3.1.48]
* RUVBL1 (123864014): RuvB-like protein 1 [K04499; EC 5.6.2.4]
* SMAD4 (123852589): mothers against decapentaplegic homolog 4 [K04501]
* FOSL1 (123856937): fos-like antigen 1 [K04502]
* CCND1 (123856862): G1/S-specific cyclin-D1 [K04503]
* PPARD (123837671): peroxisome proliferator-activated receptor delta [K04504]
* PSEN1 (123861754): presenilin 1 [K04505; EC 3.4.23.-]
* 123844283: E3 ubiquitin-protein ligase SIAH1 [K04506; EC 2.3.2.27]
* SIAH1 (123855487): E3 ubiquitin-protein ligase SIAH1 [K04506; EC 2.3.2.27]
* TBL1X (123844166): transducin (beta)-like 1 [K04508]
* TBL1XR1 (123863614): transducin (beta)-like 1 [K04508]
* VANGL2 (123845856): vang-like [K04510]
* VANGL1 (123859227): vang-like [K04510]
* PRICKLE2 (123833658): prickle [K04511]
* PRICKLE4 (123837732): prickle [K04511]
* PRICKLE1 (123843834): prickle [K04511]
* PRICKLE3 (123846413): prickle [K04511]
* DAAM2 (123837712): dishevelled associated activator of morphogenesis [K04512]
* DAAM1 (123861647): dishevelled associated activator of morphogenesis [K04512]
* RHOA (123833800): Ras homolog gene family, member A [K04513]
* CAMK2B (123835770): calcium/calmodulin-dependent protein kinase (CaM kinase) II [K04515; EC 2.7.11.17]
* CAMK2G (123846557): calcium/calmodulin-dependent protein kinase (CaM kinase) II [K04515; EC 2.7.11.17]
* CAMK2D (123848304): calcium/calmodulin-dependent protein kinase (CaM kinase) II [K04515; EC 2.7.11.17]
* CAMK2A (123863362): calcium/calmodulin-dependent protein kinase (CaM kinase) II [K04515; EC 2.7.11.17]
* CELSR1 (123843145): cadherin EGF LAG seven-pass G-type receptor 1 [K04600]
* CELSR2 (123859299): cadherin EGF LAG seven-pass G-type receptor 2 [K04601]
* CELSR3 (123833828): cadherin EGF LAG seven-pass G-type receptor 3 [K04602]
* ROR2 (123849502): receptor tyrosine kinase-like orphan receptor 2 [K05123; EC 2.7.10.1]
* RYK (123863808): RYK receptor-like tyrosine kinase [K05128; EC 2.7.10.1]
* PLCB1 (123851558): phosphatidylinositol phospholipase C, beta [K05858; EC 3.1.4.11]
* PLCB4 (123852066): phosphatidylinositol phospholipase C, beta [K05858; EC 3.1.4.11]
* PLCB3 (123857013): phosphatidylinositol phospholipase C, beta [K05858; EC 3.1.4.11]
* PLCB2 (123861347): phosphatidylinositol phospholipase C, beta [K05858; EC 3.1.4.11]
* PPP3R2 (123849856): serine/threonine-protein phosphatase 2B regulatory subunit [K06268]
* PPP3R1 (123851224): serine/threonine-protein phosphatase 2B regulatory subunit [K06268]
* RAC2 (123843284): Ras-related C3 botulinum toxin substrate 2 [K07860]
* GPC4 (123849787): glypican 4 [K08110]
* LGR6 (123845672): leucine-rich repeat-containing G protein-coupled receptor 6 [K08399]
* CSNK1A1 (123863478): casein kinase 1, alpha [K08957; EC 2.7.11.1]
* CCND2 (123844053): G1/S-specific cyclin-D2 [K10151]
* CCND3 (123837736): G1/S-specific cyclin-D3 [K10152]
* BAMBI (123844133): BMP and activin membrane-bound inhibitor [K10162]
* RNF43 (123854181): E3 ubiquitin-protein ligase RNF43 [K15694; EC 2.3.2.27]
* ZNRF3 (123852946): E3 ubiquitin-protein ligase ZNRF3 [K16273; EC 2.3.2.27]
* SOST (123853461): sclerostin [K16834]
* NFATC2 (123852123): nuclear factor of activated T-cells, cytoplasmic 2 [K17332]
* NFATC3 (123855331): nuclear factor of activated T-cells, cytoplasmic 3 [K17333]
* NFATC4 (123861483): nuclear factor of activated T-cells, cytoplasmic 4 [K17334]
* ROCK2 (123850829): Rho-associated protein kinase 2 [K17388; EC 2.7.11.39]
* RSPO1 (123858397): R-spondin 1 [K19471]
* INVS (123849226): inversin [K19626]
* PRKCB (123844559): classical protein kinase C beta type [K19662; EC 2.7.11.13]
* PRKCG (123855104): classical protein kinase C gamma type [K19663; EC 2.7.11.13]
* NOTUM (123853408): O-palmitoleoyl-L-serine hydrolase [K19882; EC 3.1.1.98]
* ANKRD6 (123836466): ankyrin repeat domain-containing protein 6 [K21435]
* CCN4 (123858547): CCN family member 4 [K22471]
* RSPO2 (123858801): R-spondin 2 [K23097]
* RSPO3 (123836585): R-spondin 3 [K23098]
* RSPO4 (123852091): R-spondin 4 [K23099]
* CBY1 (123843252): protein chibby 1 [K23402]
* CTNND2 (123834313): catenin delta-2 [K23491]
* SMAD3 (123861066): mothers against decapentaplegic homolog 3 [K23605]
* FRZB (123839048): secreted frizzled-related protein 3 [K25481]
* CCDC88C (123861866): protein Daple [K25811]
* APCDD1L (123852133): protein APCDD1 [K25812]
* APCDD1 (123852763): protein APCDD1 [K25812]
* LZTS2 (123846774): leucine zipper putative tumor suppressor 2 [K26471]

This pathway is Wnt signaling pathway - Mirounga angustirostris (Northern elephant seal).
KEGG pathway mano04310
Class: Environmental Information Processing > Signal transduction
